# Amino acid metabolism > aspartate group amino acid biosynthesis > aspartate-derived amino acids > isoleucine > acetolactate synthase complex

Organism: Zea mays
Source: MapMan bin assignment (MapMan store resource 537)

Amino acid metabolism > aspartate group amino acid biosynthesis > aspartate-derived amino acids > isoleucine > acetolactate synthase complex > catalytic subunit (2):
- LOC100274341 (Acetolactate synthase 2, chloroplastic)
- LOC100285396 (acetolactate synthase 1)

Amino acid metabolism > aspartate group amino acid biosynthesis > aspartate-derived amino acids > isoleucine > acetolactate synthase complex > regulatory subunit (3):
- LOC100381801 (Acetolactate synthase small subunit 1 chloroplastic)
- LOC100284799 (acetolactate synthase/ amino acid binding protein)
- LOC100279727 (uncharacterized LOC100279727)

Identifier: 4.2.2.8.3
Parent bin: Amino acid metabolism > aspartate group amino acid biosynthesis > aspartate-derived amino acids > isoleucine
Child terms with annotated genes: Amino acid metabolism > aspartate group amino acid biosynthesis > aspartate-derived amino acids > isoleucine > acetolactate synthase complex > catalytic subunit (2); Amino acid metabolism > aspartate group amino acid biosynthesis > aspartate-derived amino acids > isoleucine > acetolactate synthase complex > regulatory subunit (3)
